CDP-diacylglycerol biosynthesis in Bradyrhizobium cytisi

Class: Phospholipid metabolism. Proteins placed by automatic annotation (unreviewed entries).

Sub-pathway: CDP-diacylglycerol from sn-glycerol 3-phosphate
Step 3 of 3: phosphatidate cytidylyltransferase (EC 2.7.7.41). Genes: FXB38_25475 (A0A5S4WIT6)
  a 1,2-diacyl-sn-glycero-3-phosphate + CTP + H(+) = a CDP-1,2-diacyl-sn-glycerol + diphosphate [RHEA:16229]
